Gluconeogenesis in Ogataea polymorpha
Subsystem of BIOMASS (hanpo-GEM), a genome-scale metabolic model of Ogataea polymorpha. It holds 63 reactions and 53 genes.

- 3-methyl-2-oxobutanoate + H+ => CO2 + isobutyraldehyde in the cytoplasm. 3-methyl-2-oxobutanoate decarboxylase (EC 4.1.1.-, 4.1.1.1, 4.1.1.43, 4.1.1.74), encoded by Hanpo2_13455 or Hanpo2_95297 or Hanpo2_99052 or Hanpo2_99052 or Hanpo2_99052. Included by getModelFromHomology
- H+ + isobutyraldehyde + NADH => isobutanol + NAD in the cytoplasm. aldehyde dehydrogenase (isobutyl alcohol, NAD) (EC 1.1.1.-, 1.1.1.1, 1.1.1.284), encoded by Hanpo2_15412 or Hanpo2_82460 or Hanpo2_97210 or Hanpo2_15412 or Hanpo2_82460. Included by getModelFromHomology
- H+ + isobutyraldehyde + NADPH => isobutanol + NADP(+) in the cytoplasm. aldehyde dehydrogenase (isobutyl alcohol, NADP) (EC 1.1.1.2), encoded by Hanpo2_15478 or Hanpo2_15480 or Hanpo2_16382 or Hanpo2_16921 or Hanpo2_81378 or Hanpo2_15478 or Hanpo2_15480 or Hanpo2_16382 or Hanpo2_16921 or Hanpo2_81378. Included by getModelFromHomology
- acetaldehyde + H2O + NADP(+) => acetate + 2 H+ + NADPH in the cytoplasm. aldehyde dehydrogenase (acetaldehyde, NADP) (EC 1.2.1.4), encoded by Hanpo2_16609 or Hanpo2_16764 or Hanpo2_50694 or Hanpo2_92047 or Hanpo2_92307 or Hanpo2_94101. Included by getModelFromHomology
- acetate + ATP + CoA => acetyl-CoA + AMP + diphosphate in the cytoplasm. acetyl-CoA synthetase (EC 6.2.1.1), encoded by Hanpo2_15301 or Hanpo2_15387 or Hanpo2_15301 or Hanpo2_15387. Included by getModelFromHomology
- H2O + indol-3-ylacetaldehyde + NADP(+) => 2 H+ + indole-3-acetate + NADPH in the cytoplasm. aldehyde dehydrogenase (indole-3-acetaldehyde, NADP) (EC 1.2.1.4), encoded by Hanpo2_16609 or Hanpo2_16764 or Hanpo2_50694 or Hanpo2_92047 or Hanpo2_92307 or Hanpo2_94101. Included by getModelFromHomology
- (S)-3-methyl-2-oxopentanoate + H+ => 2-methylbutanal + CO2 in the cytoplasm. 3-methyl-2-oxopentanoate decarboxylase (EC 4.1.1.-, 4.1.1.1, 4.1.1.43, 4.1.1.74), encoded by Hanpo2_99052 or Hanpo2_13455 or Hanpo2_95297 or Hanpo2_99052 or Hanpo2_99052 or Hanpo2_99052. Included by getModelFromHomology
- 2-methylbutanal + H+ + NADH => 2-methylbutanol + NAD in the cytoplasm. aldehyde dehydrogenase (2-methylbutanol, NAD) (EC 1.1.1.-, 1.1.1.1, 1.1.1.284), encoded by Hanpo2_15412 or Hanpo2_82460 or Hanpo2_97210 or Hanpo2_15412 or Hanpo2_82460. Included by getModelFromHomology
- 2-methylbutanal + H+ + NADPH => 2-methylbutanol + NADP(+) in the cytoplasm. aldehyde dehydrogenase (2-methylbutanol, NADP) (EC 1.1.1.-, 1.1.1.2), encoded by Hanpo2_15478 or Hanpo2_15480 or Hanpo2_16382 or Hanpo2_16921 or Hanpo2_81378 or Hanpo2_15351 or Hanpo2_15489 or Hanpo2_15624 or Hanpo2_16387 or Hanpo2_17038 or Hanpo2_81143 or Hanpo2_15478 or Hanpo2_15480 or Hanpo2_16382 or Hanpo2_16921 or Hanpo2_81378. Included by getModelFromHomology
- 4-methyl-2-oxopentanoate + H+ => 3-methylbutanal + CO2 in the cytoplasm. 4-methyl-2-oxopentanoate decarboxylase (EC 4.1.1.-), encoded by Hanpo2_99052. Included by getModelFromHomology
- 3-methylbutanal + H+ + NADH => isoamylol + NAD in the cytoplasm. aldehyde dehydrogenase (isoamyl alcohol, NAD) (EC 1.1.1.-, 1.1.1.1, 1.1.1.284), encoded by Hanpo2_15412 or Hanpo2_82460 or Hanpo2_97210 or Hanpo2_15412 or Hanpo2_82460. Included by getModelFromHomology
- 3-methylbutanal + H+ + NADPH => isoamylol + NADP(+) in the cytoplasm. aldehyde dehydrogenase (isoamyl alcohol, NADP) (EC 1.1.1.2), encoded by Hanpo2_15478 or Hanpo2_15480 or Hanpo2_16382 or Hanpo2_16921 or Hanpo2_81378 or Hanpo2_15478 or Hanpo2_15480 or Hanpo2_16382 or Hanpo2_16921 or Hanpo2_81378. Included by getModelFromHomology
- acetate + ATP + CoA => acetyl-CoA + AMP + diphosphate in the nucleus. acetyl-CoA synthetase nuclear (EC 6.2.1.1), encoded by Hanpo2_15301 or Hanpo2_15387. Included by getModelFromHomology
- acetaldehyde + H+ + NADH => ethanol + NAD in the mitochondrion. mitochondrial alcohol dehydrogenase (EC 1.1.1.1), encoded by Hanpo2_15412 or Hanpo2_82460. Included by getModelFromHomology
- 2-methylbutanal + H+ + NADH => 2-methylbutanol + NAD in the mitochondrion. aldehyde dehydrogenase (2-methylbutanol, NAD) (EC 1.1.1.1), encoded by Hanpo2_15412 or Hanpo2_82460. Included by getModelFromHomology
- H+ + NADH + phenylacetaldehyde => 2-phenylethanol + NAD in the cytoplasm. aldehyde dehydrogenase (2-phenylethanol, NAD) (EC 1.1.1.-, 1.1.1.1, 1.1.1.284), encoded by Hanpo2_15412 or Hanpo2_82460 or Hanpo2_97210 or Hanpo2_15412 or Hanpo2_82460. Included by getModelFromHomology
- H+ + NADH + phenylacetaldehyde => 2-phenylethanol + NAD in the mitochondrion. aldehyde dehydrogenase (2-phenylethanol, NAD) (EC 1.1.1.1), encoded by Hanpo2_15412 or Hanpo2_82460. Included by getModelFromHomology
- H+ + NADPH + phenylacetaldehyde => 2-phenylethanol + NADP(+) in the cytoplasm. aldehyde dehydrogenase (2-phenylethanol, NADP) (EC 1.1.1.2), encoded by Hanpo2_15478 or Hanpo2_15480 or Hanpo2_16382 or Hanpo2_16921 or Hanpo2_81378 or Hanpo2_15478 or Hanpo2_15480 or Hanpo2_16382 or Hanpo2_16921 or Hanpo2_81378. Included by getModelFromHomology
- 3-aminopropanal + H2O + NAD => beta-alanine + 2 H+ + NADH in the cytoplasm. aldehyde dehydrogenase (3-aminopropanal, NAD) (EC 1.2.1.3), encoded by Hanpo2_98060 or Hanpo2_16764 or Hanpo2_50694 or Hanpo2_92047 or Hanpo2_92307 or Hanpo2_94101 or Hanpo2_16764 or Hanpo2_50694 or Hanpo2_92047 or Hanpo2_92307 or Hanpo2_94101. Included by getModelFromHomology
- acetaldehyde + H2O + NAD => acetate + 2 H+ + NADH in the mitochondrion. aldehyde dehydrogenase (acetylaldehyde, NAD) (EC 1.2.1.5), encoded by Hanpo2_16764 or Hanpo2_50694 or Hanpo2_92047 or Hanpo2_92307 or Hanpo2_94101. Included by getModelFromHomology
- acetate + ATP + CoA => acetyl-CoA + AMP + diphosphate in the mitochondrion. acetyl-CoA synthetase (EC 6.2.1.1), encoded by Hanpo2_15301 or Hanpo2_15387. Included by getModelFromHomology
- acetaldehyde + H2O + NADP(+) => acetate + 2 H+ + NADPH in the mitochondrion. aldehyde dehydrogenase (acetylaldehyde, NADP) (EC 1.2.1.5), encoded by Hanpo2_16609 or Hanpo2_16656 or Hanpo2_16764 or Hanpo2_50694 or Hanpo2_92047 or Hanpo2_92307 or Hanpo2_94101 or Hanpo2_16764 or Hanpo2_50694 or Hanpo2_92047 or Hanpo2_92307 or Hanpo2_94101. Included by getModelFromHomology
- H2O + indol-3-ylacetaldehyde + NAD => 2 H+ + indole-3-acetate + NADH in the mitochondrion. aldehyde dehydrogenase (indole-3-acetaldehyde, NAD) (EC 1.2.1.5), encoded by Hanpo2_16764 or Hanpo2_50694 or Hanpo2_92047 or Hanpo2_92307 or Hanpo2_94101. Included by getModelFromHomology
- H2O + indol-3-ylacetaldehyde + NADP(+) => 2 H+ + indole-3-acetate + NADPH in the mitochondrion. aldehyde dehydrogenase (indole-3-acetaldehyde, NADP) (EC 1.2.1.5), encoded by Hanpo2_16609 or Hanpo2_16656 or Hanpo2_16764 or Hanpo2_50694 or Hanpo2_92047 or Hanpo2_92307 or Hanpo2_94101 or Hanpo2_16764 or Hanpo2_50694 or Hanpo2_92047 or Hanpo2_92307 or Hanpo2_94101. Included by getModelFromHomology
- 3-methylbutanal + H+ + NADH => isoamylol + NAD in the mitochondrion. aldehyde dehydrogenase (isoamyl alcohol, NAD) (EC 1.1.1.1), encoded by Hanpo2_15412 or Hanpo2_82460. Included by getModelFromHomology
- H+ + isobutyraldehyde + NADH => isobutanol + NAD in the mitochondrion. aldehyde dehydrogenase (isobutyl alcohol, NAD) (EC 1.1.1.1), encoded by Hanpo2_15412 or Hanpo2_82460. Included by getModelFromHomology
- H2O + NAD + phenylacetaldehyde => 2 H+ + NADH + phenylacetic acid in the cytoplasm. aldehyde dehydrogenase (phenylacetaldehyde, NAD) (EC 1.2.1.3), encoded by Hanpo2_16764 or Hanpo2_50694 or Hanpo2_92047 or Hanpo2_92307 or Hanpo2_94101 or Hanpo2_16764 or Hanpo2_50694 or Hanpo2_92047 or Hanpo2_92307 or Hanpo2_94101. Included by getModelFromHomology
- H+ + indol-3-ylacetaldehyde + NADH => NAD + tryptophol in the mitochondrion. aldehyde dehydrogenase (tryptophol, NAD) (EC 1.1.1.1), encoded by Hanpo2_15412 or Hanpo2_82460. Included by getModelFromHomology
- 4-aminobutanal + H2O + NAD => gamma-aminobutyrate + 2 H+ + NADH in the mitochondrion. Aminobutyraldehyde dehydrogenase (EC 1.2.1.5), encoded by Hanpo2_16764 or Hanpo2_50694 or Hanpo2_92047 or Hanpo2_92307 or Hanpo2_94101. Included by getModelFromHomology
- D-fructose 1-phosphate <=> D-glyceraldehyde + dihydroxyacetone phosphate in the cytoplasm. D-fructose 1-phosphate D-glyceraldehyde-3-phosphate-lyase (EC 4.1.2.13), encoded by Hanpo2_100096. Included by getModelFromHomology
- D-fructose 1,6-bisphosphate <=> dihydroxyacetone phosphate + glyceraldehyde 3-phosphate in the cytoplasm. fructose-bisphosphate aldolase (EC 4.1.2.13), encoded by Hanpo2_100096. Included by getModelFromHomology
- sedoheptulose 1,7-bisphosphate <=> D-erythrose 4-phosphate + dihydroxyacetone phosphate in the cytoplasm. sedoheptulose 1,7-bisphosphate D-glyceraldehyde-3-phosphate-lyase (EC 4.1.2.13), encoded by Hanpo2_100096. Included by getModelFromHomology
- dihydroxyacetone phosphate <=> glyceraldehyde 3-phosphate in the cytoplasm. triose-phosphate isomerase (EC 5.3.1.1), encoded by Hanpo2_44849. Included by getModelFromHomology
- glyceraldehyde 3-phosphate + NAD + phosphate <=> 1,3-bisphospho-D-glycerate + H+ + NADH in the cytoplasm. glyceraldehyde-3-phosphate dehydrogenase (EC 1.2.1.12), encoded by Hanpo2_89929 or Hanpo2_89929 or Hanpo2_89929. Included by getModelFromHomology
- 1,3-bisphospho-D-glycerate <=> 2,3-bisphospho-D-glyceric acid + H+ in the cytoplasm. diphosphoglyceromutase (EC 5.4.2.11), encoded by Hanpo2_11645 or Hanpo2_82924. Included by getModelFromHomology
- 1,3-bisphospho-D-glycerate + ADP <=> 3-phosphonato-D-glycerate(3-) + ATP in the cytoplasm. phosphoglycerate kinase (EC 2.7.2.3), encoded by Hanpo2_102344. Included by getModelFromHomology
- 3-phosphonato-D-glycerate(3-) <=> 2-phospho-D-glyceric acid in the cytoplasm. phosphoglycerate mutase (EC 5.4.2.11), encoded by Hanpo2_15189 or Hanpo2_11645 or Hanpo2_82924. Included by getModelFromHomology
- 2-phospho-D-glyceric acid <=> H2O + phosphoenolpyruvate in the cytoplasm. enolase (EC 4.2.1.11), encoded by Hanpo2_25347 or Hanpo2_25347 or Hanpo2_25347 or Hanpo2_25347 or Hanpo2_25347. Included by getModelFromHomology
- ADP + H+ + phosphoenolpyruvate => ATP + pyruvate in the cytoplasm. pyruvate kinase (EC 2.7.1.40), encoded by Hanpo2_15725 or Hanpo2_15725. Included by getModelFromHomology
- H+ + pyruvate => acetaldehyde + CO2 in the cytoplasm. pyruvate decarboxylase (EC 4.1.1.-, 4.1.1.1, 4.1.1.43, 4.1.1.74), encoded by Hanpo2_13455 or Hanpo2_95297 or Hanpo2_99052 or Hanpo2_99052 or Hanpo2_99052. Included by getModelFromHomology
- 2 acetaldehyde => (R)-acetoin in the cytoplasm. acetaldehyde condensation (EC 4.1.1.-, 4.1.1.1, 4.1.1.43, 4.1.1.74), encoded by Hanpo2_13455 or Hanpo2_95297 or Hanpo2_99052 or Hanpo2_99052 or Hanpo2_99052. Included by getModelFromHomology
- acetaldehyde + H+ + pyruvate => (R)-acetoin + CO2 in the cytoplasm. pyruvate decarboxylase (acetoin-forming) (EC 4.1.1.-, 4.1.1.1, 4.1.1.43, 4.1.1.74), encoded by Hanpo2_13455 or Hanpo2_95297 or Hanpo2_99052 or Hanpo2_99052 or Hanpo2_99052. Included by getModelFromHomology
- acetaldehyde + H+ + NADH => ethanol + NAD in the cytoplasm. alcohol dehydrogenase, (acetaldehyde to ethanol) (EC 1.1.1.1), encoded by Hanpo2_15412 or Hanpo2_82460 or Hanpo2_15412 or Hanpo2_82460. Included by getModelFromHomology
- ethanol + NAD => acetaldehyde + H+ + NADH in the cytoplasm. alcohol dehydrogenase (ethanol to acetaldehyde) (EC 1.1.1.1), encoded by Hanpo2_15412 or Hanpo2_82460. Included by getModelFromHomology
- acetaldehyde + H2O + NAD => acetate + H+ + NADH in the cytoplasm. acetaldehyde dehydrogenase (EC 1.2.1.3), encoded by Hanpo2_98060 or Hanpo2_16764 or Hanpo2_50694 or Hanpo2_92047 or Hanpo2_92307 or Hanpo2_94101 or Hanpo2_16609 or Hanpo2_16656 or Hanpo2_16764 or Hanpo2_50694 or Hanpo2_92047 or Hanpo2_92307 or Hanpo2_94101 or Hanpo2_16764 or Hanpo2_50694 or Hanpo2_92047 or Hanpo2_92307 or Hanpo2_94101. Included by getModelFromHomology
- formaldehyde + glutathione + NAD => H+ + NADH + S-formylglutathione in the cytoplasm. formaldehyde dehydrogenase (EC 1.1.1.-, 1.1.1.1, 1.1.1.284), encoded by Hanpo2_97210. Included by getModelFromHomology
- ATP + D-fructose => ADP + D-fructose 6-phosphate + H+ in the cytoplasm. hexokinase (D-fructose:ATP) (EC 2.7.1.1), encoded by Hanpo2_51058 or Hanpo2_99403 or Hanpo2_51058 or Hanpo2_99403. Included by getModelFromHomology
- D-glucose 6-phosphate <=> D-fructose 6-phosphate in the cytoplasm. glucose-6-phosphate isomerase (EC 5.3.1.9), encoded by Hanpo2_15567. Included by getModelFromHomology
- ATP + D-fructose 6-phosphate => ADP + D-fructose 1,6-bisphosphate + H+ in the cytoplasm. phosphofructokinase (EC 2.7.1.11), encoded by Hanpo2_15722 or Hanpo2_16992 or Hanpo2_15722 or (Hanpo2_16992 and Hanpo2_15722) or Hanpo2_16992. Included by getModelFromHomology
- D-fructose 1,6-bisphosphate + H2O => D-fructose 6-phosphate + phosphate in the cytoplasm. fructose-bisphosphatase (EC 3.1.3.11), encoded by Hanpo2_16585. Included by getModelFromHomology
- ATP + D-glucose => ADP + D-glucose 6-phosphate + H+ in the cytoplasm. hexokinase (D-glucose:ATP) (EC 2.7.1.1, 2.7.1.2), encoded by Hanpo2_51058 or Hanpo2_99403 or Hanpo2_51058 or Hanpo2_99403 or Hanpo2_51058 or Hanpo2_99403. Included by getModelFromHomology
- D-glucose 6-phosphate <=> D-glucose 1-phosphate in the cytoplasm. phosphoglucomutase (EC 5.4.2.2), encoded by Hanpo2_102034 or Hanpo2_102034. Included by getModelFromHomology
- ATP + D-mannose => ADP + D-mannose 6-phosphate + H+ in the cytoplasm. hexokinase (D-mannose:ATP) (EC 2.7.1.1), encoded by Hanpo2_51058 or Hanpo2_99403 or Hanpo2_51058 or Hanpo2_99403. Included by getModelFromHomology
- H+ + indole-3-pyruvate => CO2 + indol-3-ylacetaldehyde in the cytoplasm. indole-3-pyruvate decarboxylase (EC 4.1.1.-, 4.1.1.1, 4.1.1.43, 4.1.1.74), encoded by Hanpo2_13455 or Hanpo2_95297 or Hanpo2_99052 or Hanpo2_99052 or Hanpo2_99052. Included by getModelFromHomology
- H+ + indol-3-ylacetaldehyde + NADH => NAD + tryptophol in the cytoplasm. aldehyde dehydrogenase (tryptophol, NAD) (EC 1.1.1.-, 1.1.1.1, 1.1.1.284), encoded by Hanpo2_15412 or Hanpo2_82460 or Hanpo2_97210 or Hanpo2_15412 or Hanpo2_82460. Included by getModelFromHomology
- ATP + oxaloacetate => ADP + CO2 + phosphoenolpyruvate in the cytoplasm. phosphoenolpyruvate carboxykinase (EC 4.1.1.49), encoded by Hanpo2_9224. Included by getModelFromHomology
- alpha-D-ribose 1-phosphate(2-) <=> ribose-5-phosphate in the cytoplasm. phosphopentomutase (EC 5.4.2.2, 5.4.2.7), encoded by Hanpo2_102034 or Hanpo2_102034 or Hanpo2_75847. Included by getModelFromHomology
- CoA + NAD + pyruvate => acetyl-CoA + CO2 + NADH in the mitochondrion. pyruvate dehydrogenase (EC 1.2.4.1, 1.8.1.4, 2.3.1.12), encoded by (Hanpo2_15670 and Hanpo2_16822 and Hanpo2_91309 and Hanpo2_16409 and Hanpo2_15951) or Hanpo2_17478. Included by getModelFromHomology
- dihydrolipoamide + NAD => H+ + lipoamide + NADH in the mitochondrion. glycine-cleavage complex (lipoamide) (EC 1.2.4.2, 1.4.4.2, 1.8.1.4, 2.1.2.10, 2.3.1.61), encoded by Hanpo2_17478 and Hanpo2_91309 and Hanpo2_17421. Included by getModelFromHomology
- 2-oxoglutarate + H+ + lipoamide => CO2 + S(8)-succinyldihydrolipoamide in the mitochondrion. oxoglutarate dehydrogenase (lipoamide) (EC 1.2.4.2, 1.8.1.4, 2.3.1.61), encoded by Hanpo2_17478 and Hanpo2_91309 and Hanpo2_17421. Included by getModelFromHomology
- CoA + S(8)-succinyldihydrolipoamide => dihydrolipoamide + succinyl-CoA in the mitochondrion. oxoglutarate dehydrogenase (dihydrolipoamide S-succinyltransferase) (EC 1.2.4.2, 1.8.1.4, 2.3.1.61), encoded by Hanpo2_17478 and Hanpo2_91309 and Hanpo2_17421. Included by getModelFromHomology
- ATP + sedoheptulose 7-phosphate => ADP + H+ + sedoheptulose 1,7-bisphosphate in the cytoplasm. phosphofructokinase (s7p) (EC 2.7.1.11), encoded by Hanpo2_15722 or Hanpo2_16992 or Hanpo2_15722 or (Hanpo2_16992 and Hanpo2_15722) or Hanpo2_16992. Included by getModelFromHomology
- sedoheptulose 1,7-bisphosphate => phosphate + sedoheptulose 7-phosphate in the cytoplasm. sedoheptulose bisphosphatase (EC 3.1.3.37), encoded by Hanpo2_98346. Included by getModelFromHomology

Genes: Hanpo2_13455, Hanpo2_95297, Hanpo2_99052, Hanpo2_15301, Hanpo2_15387, Hanpo2_15412, Hanpo2_82460, Hanpo2_97210, Hanpo2_15478, Hanpo2_15480, Hanpo2_16382, Hanpo2_16921, Hanpo2_81378, Hanpo2_15351, Hanpo2_15489, Hanpo2_15624, Hanpo2_16387, Hanpo2_17038, Hanpo2_81143, Hanpo2_98060, Hanpo2_16764, Hanpo2_50694, Hanpo2_92047, Hanpo2_92307, Hanpo2_94101, Hanpo2_16609, Hanpo2_16656, Hanpo2_100096, Hanpo2_11645, Hanpo2_82924, Hanpo2_25347, Hanpo2_16585, Hanpo2_15567, Hanpo2_89929, Hanpo2_17478, Hanpo2_91309, Hanpo2_17421, Hanpo2_51058, Hanpo2_99403, Hanpo2_9224, Hanpo2_15722, Hanpo2_16992, Hanpo2_102034, Hanpo2_102344, Hanpo2_15189, Hanpo2_75847, Hanpo2_15670, Hanpo2_16822, Hanpo2_16409, Hanpo2_15951, Hanpo2_15725, Hanpo2_44849, Hanpo2_98346